Phospholipid metabolism in Halomonas huangheensis

Class: Lipid metabolism. Proteins placed by automatic annotation (unreviewed entries).

Member: acyl phosphate:glycerol-3-phosphate acyltransferase (EC 2.3.1.275). Genes: plsY (BJB45_02990, W1N592)
  an acyl phosphate + sn-glycerol 3-phosphate = a 1-acyl-sn-glycero-3-phosphate + phosphate [RHEA:34075]
Member: phosphate acyltransferase (EC 2.3.1.274). Genes: plsX (BJB45_06300, W1N2J9)
  a fatty acyl-[ACP] + phosphate = an acyl phosphate + holo-[ACP] [RHEA:42292]
